Polypeptide chain elongation in Polaribacter reichenbachii

Class: Protein biosynthesis. Proteins placed by automatic annotation (unreviewed entries).

Other members. Genes: efp (LPB301_04515, A0A1B8U5J3)
